Galactose metabolism in Tetracentron sinense

Class: Carbohydrate metabolism. Proteins placed by automatic annotation (unreviewed entries).

Member: UDP-glucose 4-epimerase (EC 5.1.3.2). Genes: HHK36_001101 (A0A834ZX15), HHK36_001304 (A0A834ZX27), HHK36_029152 (A0A835D123), HHK36_000068 (A0A835DQJ4)
  UDP-alpha-D-glucose = UDP-alpha-D-galactose [RHEA:22168]
